Pathway: Pantothenate and CoA biosynthesis - Dinoroseobacter shibae
KEGG pathway dsh00770
Organism: Dinoroseobacter shibae (Prokaryotes > Bacteria > Alphaproteobacteria > Dinoroseobacter)
Projected from a reference pathway through KEGG orthologs, so not all of it need apply to this organism.
Class: Metabolism > Metabolism of cofactors and vitamins

Coenzyme A biosynthesis, pantothenate => CoA (module M00120, complete in this genome)
1. Pantothenate => D-4'-Phosphopantothenate. ATP + Pantothenate <=> ADP + D-4'-Phosphopantothenate (R03018, EC 2.7.1.33). Catalysed by type III pantothenate kinase: Dshi_1331.
2. D-4'-Phosphopantothenate => (R)-4'-Phosphopantothenoyl-L-cysteine. CTP + D-4'-Phosphopantothenate + L-Cysteine <=> CMP + Diphosphate + (R)-4'-Phosphopantothenoyl-L-cysteine (R04231, EC 6.3.2.5). Catalysed by phosphopantothenoylcysteine decarboxylase / phosphopantothenate---cysteine ligase: coaBC (Dshi_2976).
3. (R)-4'-Phosphopantothenoyl-L-cysteine => Pantetheine 4'-phosphate. (R)-4'-Phosphopantothenoyl-L-cysteine <=> Pantetheine 4'-phosphate + CO2 (R03269, EC 4.1.1.36). Catalysed by phosphopantothenoylcysteine decarboxylase / phosphopantothenate---cysteine ligase: coaBC.
4. Pantetheine 4'-phosphate <=> Dephospho-CoA. ATP + Pantetheine 4'-phosphate <=> Diphosphate + Dephospho-CoA (R03035, EC 2.7.7.3). Catalysed by pantetheine-phosphate adenylyltransferase: coaD (Dshi_1744).
5. Dephospho-CoA => CoA. ATP + Dephospho-CoA <=> ADP + CoA (R00130, EC 2.7.1.24). Catalysed by dephospho-CoA kinase: coaE (Dshi_3449).

Pyrimidine degradation, uracil => beta-alanine, thymine => 3-aminoisobutanoate (module M00046, complete in this genome)
1. Uracil <=> 5,6-Dihydrouracil. 5,6-Dihydrouracil + NAD+ <=> Uracil + NADH + H+ (R00977, EC 1.3.1.1). Catalysed by dihydropyrimidine dehydrogenase (NAD+) subunit PreT: Dshi_1362; dihydropyrimidine dehydrogenase (NAD+) subunit PreA: pyrD1 (Dshi_1363).
2. 5,6-Dihydrouracil => 3-Ureidopropionate. 5,6-Dihydrouracil + H2O <=> 3-Ureidopropionate (R02269, EC 3.5.2.2). Catalysed by dihydropyrimidinase: dht (Dshi_1370).
3. 3-Ureidopropionate => beta-Alanine. 3-Ureidopropionate + H2O <=> beta-Alanine + CO2 + Ammonia (R00905, EC 3.5.1.6). Catalysed by beta-ureidopropionase / N-carbamoyl-L-amino-acid hydrolase: amaB (Dshi_1367).
4. New starting compound: Thymine => (R)-5,6-Dihydrothymine. (R)-5,6-Dihydrothymine + NAD+ <=> Thymine + NADH + H+ (R11026, EC 1.3.1.1). Catalysed by dihydropyrimidine dehydrogenase (NAD+) subunit PreT: Dshi_1362; dihydropyrimidine dehydrogenase (NAD+) subunit PreA: pyrD1.
5. (R)-5,6-Dihydrothymine => (R)-3-Ureidoisobutyrate. (R)-5,6-Dihydrothymine + H2O <=> (R)-3-Ureidoisobutyrate (R03055, EC 3.5.2.2). Catalysed by dihydropyrimidinase: dht.
6. (R)-3-Ureidoisobutyrate => (R)-3-Amino-2-methylpropanoate. (R)-3-Ureidoisobutyrate + H2O <=> (R)-3-Amino-2-methylpropanoate + CO2 + Ammonia (R04666, EC 3.5.1.6). Catalysed by beta-ureidopropionase / N-carbamoyl-L-amino-acid hydrolase: amaB.

Pantothenate biosynthesis, valine/L-aspartate => pantothenate (module M00119, partly present)
1. L-Valine <=> 3-Methyl-2-oxobutanoic acid. L-Valine + 2-Oxoglutarate <=> 3-Methyl-2-oxobutanoic acid + L-Glutamate (R01214, EC 2.6.1.42). Catalysed by branched-chain amino acid aminotransferase: Dshi_2837, ilvE (Dshi_3301), Dshi_4206.
2. 3-Methyl-2-oxobutanoic acid => 2-Dehydropantoate. 5,10-Methylenetetrahydrofolate + 3-Methyl-2-oxobutanoic acid + H2O <=> Tetrahydrofolate + 2-Dehydropantoate (R01226, EC 2.1.2.11). Catalysed by 3-methyl-2-oxobutanoate hydroxymethyltransferase: panB (Dshi_2966).
3. 2-Dehydropantoate <=> (R)-Pantoate. (R)-Pantoate + NADP+ <=> 2-Dehydropantoate + NADPH + H+ (R02472, EC 1.1.1.169). Catalysed by 2-dehydropantoate 2-reductase: panE (Dshi_1216).
4. New starting compound: L-Aspartate => beta-Alanine. Reaction R00489. No gene is listed for this step.
5. (R)-Pantoate + beta-Alanine => Pantothenate. ATP + (R)-Pantoate + beta-Alanine <=> AMP + Diphosphate + Pantothenate (R02473, EC 6.3.2.1). Catalysed by pantoate--beta-alanine ligase: panC (Dshi_2952).

Further reactions
3-Aminopropanal => beta-Alanine. 3-Aminopropanal + NAD+ + H2O <=> beta-Alanine + NADH + H+ (R00904, EC 1.2.1.3). Catalysed by aldehyde dehydrogenase (NAD+): ald (Dshi_3017), puuC (Dshi_3021), Dshi_1430.
Pantetheine 4'-phosphate <=> Dephospho-CoA. Dephospho-CoA + H2O <=> Pantetheine 4'-phosphate + AMP (R03036, EC 3.6.1.9). Catalysed by nucleoside triphosphate diphosphatase: Dshi_1160.
CoA + Apo-[acyl-carrier protein] => Acyl-carrier protein + Adenosine 3',5'-bisphosphate. CoA + Apo-[acyl-carrier protein] <=> Adenosine 3',5'-bisphosphate + Acyl-carrier protein (R01625, EC 2.7.8.7). Catalysed by holo-[acyl-carrier protein] synthase: acpS (Dshi_0198).
Pyruvate => (S)-2-Acetolactate. (S)-2-Acetolactate + CO2 <=> 2 Pyruvate (R00226, EC 2.2.1.6). Catalysed by acetolactate synthase I/II/III large subunit: ilvI (Dshi_1779), ilvB (Dshi_3840); acetolactate synthase I/III small subunit: ilvH (Dshi_1781).
(S)-2-Acetolactate => (R)-2,3-Dihydroxy-3-methylbutanoate. (R)-2,3-Dihydroxy-3-methylbutanoate + NADP+ <=> (S)-2-Acetolactate + NADPH + H+ (R04439, EC 1.1.1.86). Catalysed by ketol-acid reductoisomerase: ilvC (Dshi_2396).
(R)-2,3-Dihydroxy-3-methylbutanoate => 3-Methyl-2-oxobutanoic acid. (R)-2,3-Dihydroxy-3-methylbutanoate <=> 3-Methyl-2-oxobutanoic acid + H2O (R04441, EC 4.2.1.9). Catalysed by dihydroxy-acid dehydratase: ilvD1 (Dshi_0129).
Pantetheine => Pantetheine 4'-phosphate. ATP + Pantetheine <=> ADP + Pantetheine 4'-phosphate (R02971, EC 2.7.1.33). Catalysed by type III pantothenate kinase: Dshi_1331.
N-((R)-Pantothenoyl)-L-cysteine => (R)-4'-Phosphopantothenoyl-L-cysteine. ATP + N-((R)-Pantothenoyl)-L-cysteine <=> ADP + (R)-4'-Phosphopantothenoyl-L-cysteine (R04391, EC 2.7.1.33). Catalysed by type III pantothenate kinase: Dshi_1331.

Modules complete in this genome
Valine/isoleucine biosynthesis, pyruvate => valine / 2-oxobutanoate => isoleucine (M00019)
Pyrimidine degradation, uracil => beta-alanine, thymine => 3-aminoisobutanoate (M00046)
Coenzyme A biosynthesis, pantothenate => CoA (M00120)
